2838470.7 (emmamglass/ProbioticsAndWomensHealth): Thiamine metabolism
Organism: Candidatus Bacteroides intestinigallinarum
8 reactions and 21 genes.
The model file names no subsystems; reactions are grouped by the subsystem or pathway that their identifiers have in BiGG, VMH, KEGG or MetaCyc, so a group may be only a fragment of its pathway.
Identifiers like pdn:HMPREF9137_0302 are KEGG genes, often of other species, which seem to stand in for this genome's matching genes.

reaction | equation | compartment | EC | gene rule | PMID
rxn28046_c: Hydroxymethylpyrimidine Kinase (Phosphorylating) | Toxopyrimidine + ATP ⇌ ADP + H+ + 4-Amino-5-phosphomethyl-2-methylpyrimidine | cytosol | 2.7.1.49 | pdn:HMPREF9137_0302 or pru:PRU_2766 or pro:HMPREF0669_01622 or pje:CRM71_07580 or pit:PIN17_A0736 or poc:NCTC13071_01764 or peo:AS203_08770 or boa:Bovatus_00830 or pdt:Prede_1751 or pmz:HMPREF0659_A6270 | -
rxn28109_c: Hydroxymethylpyrimidine Phosphokinase | 4-Amino-5-phosphomethyl-2-methylpyrimidine + ATP ⇌ 4-Amino-2-methyl-5-diphosphomethylpyrimidine + ADP | cytosol | 2.7.4.7 | pdn:HMPREF9137_0302 or pru:PRU_2766 or pro:HMPREF0669_01622 or pje:CRM71_07580 or pit:PIN17_A0736 or poc:NCTC13071_01764 or peo:AS203_08770 or boa:Bovatus_00830 or pdt:Prede_1751 or pmz:HMPREF0659_A6270 | -
rxn29006_c: Tmp-Ppase | 4-Methyl-5--2-phosphoethyl-thiazole + H+ + 4-Amino-2-methyl-5-diphosphomethylpyrimidine ⇌ PPi + Thiamine phosphate | cytosol | 2.5.1.3 | boa:Bovatus_00990 or bxy:BXY_02220 | -
rxn38718_c: ATP:thiamin-phosphate phosphotransferase | Thiamine phosphate + ATP → ADP + TPP | cytosol | 2.7.4.16 | boa:Bovatus_02452 | -
rxn32226_c: Thiamine Pyrophosphokinase | Thiamin + ATP ⇌ TPP + AMP + H+ | cytosol | 2.7.6.2 | boa:Bovatus_02376 | -
rxn31790_c: Thiamin Diphosphate Phosphohydrolase | H2O + TPP ⇌ Phosphate + H+ + Thiamine phosphate | cytosol | 3.6.1.15 | bxy:BXY_10560 or boa:Bovatus_01469 or psuu:Psuf_007680 | -
rxn33098_c: Rxnqt-4191.D | H2O + Thiamine phosphate → Phosphate + H+ + Thiamin | cytosol | 3.1.3.-, 3.1.3.100, 3.1.3.2 | bxy:BXY_10560 or boa:Bovatus_03811 or llm:llmg_1854 or boa:Bovatus_01469 or psuu:Psuf_007680 | -
rxn27845_c: 1-Deoxy-D-Xylulose-5-Phosphate Synthase | Pyruvate + H+ + Glyceraldehyde3-phosphate → 1-deoxy-D-xylulose5-phosphate + CO2 | cytosol | 2.2.1.7 | boa:Bovatus_01439 or boa:Bovatus_04348 | -